Threonine and Lysine Metabolism in Candidimonas nitroreducens SC 089
Subsystem of EMBL GEMs Candidimonas nitroreducens SC 089, a genome-scale metabolic model of Candidimonas nitroreducens SC 089. It holds 13 reactions and 21 genes.
The model file names no subsystems; reactions are grouped by the subsystem or pathway that their identifiers have in BiGG, VMH, KEGG or MetaCyc, so a group may be only a fragment of its pathway.

1. Aspartate-semialdehyde dehydrogenase, EC 1.2.1.11
   L-Aspartate 4-semialdehyde + NADP+ + Phosphate <-> 4-Phospho-L-aspartate + H+ + NADPH  (cytosol)
   Genes: WP_088605651.1

2. Aspartate kinase, EC 2.7.2.4
   L-Aspartate + ATP <-> 4-Phospho-L-aspartate + ADP  (cytosol)
   Genes: WP_088603373.1

3. L-allo-threonine dehydrogenase, EC 1.1.1.381
   L-Allo-threonine + NADP+ <-> L-2-Amino-3-oxobutanoate + H+ + NADPH  (cytosol)
   Genes: WP_088601782.1 or WP_088603145.1 or WP_088603658.1

4. Dihydrodipicolinate synthase
   L-Aspartate 4-semialdehyde + Pyruvate -> 2,3-Dihydrodipicolinate + H+ + 2 H2O  (cytosol)
   Genes: WP_088603645.1 or WP_088603933.1 or WP_088604524.1 or WP_088605947.1

5. Dihydrodipicolinate reductase (NADPH), EC 1.3.1.26
   2,3-Dihydrodipicolinate + H+ + NADPH -> NADP+ + 2,3,4,5-Tetrahydrodipicolinate  (cytosol)
   Genes: WP_088604825.1

6. Tetrahydrodipicolinate succinylase, EC 2.3.1.117
   H2O + Succinyl-CoA + 2,3,4,5-Tetrahydrodipicolinate -> CoA + N-Succinyl-2-L-amino-6-oxoheptanedioate  (cytosol)
   Genes: WP_088605346.1

7. Succinyldiaminopimelate transaminase, EC 2.6.1.17
   2-Oxoglutarate + N-Succinyl-LL-2,6-diaminoheptanedioate <-> L-Glutamate + N-Succinyl-2-L-amino-6-oxoheptanedioate  (cytosol)
   Genes: WP_088602279.1 or WP_088605347.1

8. Homoserine kinase, EC 2.7.1.39
   ATP + L-Homoserine -> ADP + H+ + O-Phospho-L-homoserine  (cytosol)
   Genes: WP_088605644.1

9. Threonine synthase, EC 4.2.3.1
   H2O + O-Phospho-L-homoserine -> Phosphate + L-Threonine  (cytosol)
   Genes: WP_088605097.1

10. Succinyl-diaminopimelate desuccinylase, EC 3.5.1.18
   H2O + N-Succinyl-LL-2,6-diaminoheptanedioate -> LL-2,6-Diaminoheptanedioate + Succinate  (cytosol)
   Genes: WP_088603312.1 or WP_088604689.1 or WP_088605345.1

11. Diaminopimelate epimerase, EC 5.1.1.7
   LL-2,6-Diaminoheptanedioate <-> Meso-2,6-Diaminoheptanedioate  (cytosol)
   Genes: WP_088604000.1

12. Diaminopimelate decarboxylase, EC 4.1.1.20
   Meso-2,6-Diaminoheptanedioate + H+ -> CO2 + L-Lysine  (cytosol)
   Genes: WP_088602119.1

13. Lysine decarboxylase, EC 4.1.1.18
   H+ + L-Lysine -> 1,5-Diaminopentane + CO2  (cytosol)
   Genes: WP_088603017.1